A KEGG organism pathway
Organism: Stutzerimonas chloritidismutans (Prokaryotes > Bacteria > other Gammaproteobacteria > Stutzerimonas)
Derived from the reference map by orthology, which does not show that the pathway is active here.
Only part of this genome's gene assignments is listed here.

## Reactions
- L-Tyrosine <=> 3-(4-Hydroxyphenyl)pyruvate. L-Tyrosine + 2-Oxoglutarate <=> 3-(4-Hydroxyphenyl)pyruvate + L-Glutamate (R00734, EC 2.6.1.1, 2.6.1.57, 2.6.1.9). Catalysed by aspartate aminotransferase: LLJ08_03515; histidinol-phosphate aminotransferase: hisC (LLJ08_09560), hisC (LLJ08_15945); aromatic-amino-acid transaminase: LLJ08_05580.

This pathway is Novobiocin biosynthesis - Stutzerimonas chloritidismutans.
KEGG pathway pchl00401
Class: Metabolism > Biosynthesis of other secondary metabolites
